Vitamin B6 metabolism - Acidiferrobacter sp. SPIII_3
KEGG pathway acii00750
Organism: Acidiferrobacter sp. SPIII_3 (Prokaryotes > Bacteria > other Gammaproteobacteria > Acidiferrobacter)
Genes are placed on KEGG's reference pathway by orthology. The organism may not use every step.
Class: Metabolism > Metabolism of cofactors and vitamins

Pyridoxal phosphate biosynthesis, erythrose-4P => pyridoxal-P (module M00124, partly present)
1) D-Erythrose 4-phosphate <=> 4-Phospho-D-erythronate. Reaction R01825. No gene is listed for this step.
2) 4-Phospho-D-erythronate <=> 2-Oxo-3-hydroxy-4-phosphobutanoate. Reaction R04210. No gene is listed for this step.
3) 2-Oxo-3-hydroxy-4-phosphobutanoate <=> O-Phospho-4-hydroxy-L-threonine. O-Phospho-4-hydroxy-L-threonine + 2-Oxoglutarate <=> 2-Oxo-3-hydroxy-4-phosphobutanoate + L-Glutamate (R05085, EC 2.6.1.52). Catalysed by phosphoserine aminotransferase: C4901_12090.
4) O-Phospho-4-hydroxy-L-threonine => 2-Amino-3-oxo-4-phosphonooxybutyrate. O-Phospho-4-hydroxy-L-threonine + NAD+ <=> 2-Amino-3-oxo-4-phosphonooxybutyrate + NADH + H+ (R05681, EC 1.1.1.262). Catalysed by 4-hydroxythreonine-4-phosphate dehydrogenase: pdxA (C4901_01145).
5) 2-Amino-3-oxo-4-phosphonooxybutyrate => 3-Amino-2-oxopropyl phosphate. 2-Amino-3-oxo-4-phosphonooxybutyrate <=> 3-Amino-2-oxopropyl phosphate + CO2 (R07406, EC 1.1.1.262). Catalysed by 4-hydroxythreonine-4-phosphate dehydrogenase: pdxA.
6) 3-Amino-2-oxopropyl phosphate => Pyridoxine phosphate. 3-Amino-2-oxopropyl phosphate + 1-Deoxy-D-xylulose 5-phosphate <=> Pyridoxine phosphate + Orthophosphate + 2 H2O (R05838, EC 2.6.99.2). Catalysed by pyridoxine 5-phosphate synthase: C4901_07115.
7) Pyridoxine phosphate => Pyridoxal phosphate. Reaction R00278. No gene is listed for this step.

Further reactions
O-Phospho-4-hydroxy-L-threonine => 4-Hydroxy-L-threonine. O-Phospho-4-hydroxy-L-threonine + H2O <=> 4-Hydroxy-L-threonine + Orthophosphate (R05086, EC 4.2.3.1). Catalysed by threonine synthase: C4901_09455.
